Propanoate degradation in Propionimicrobium lymphophilum ACS-093-V-SCH5

Class: Organic acid metabolism. Proteins placed by automatic annotation (unreviewed entries).

Member: aconitate hydratase (EC 4.2.1.3). Genes: HMPREF9306_01017 (S2WLE5)
  citrate = D-threo-isocitrate [RHEA:10336]
Member: 3-isopropylmalate dehydratase (EC 4.2.1.33). Genes: leuC (HMPREF9306_00847, S2W0M9)
  (2R,3S)-3-isopropylmalate = (2S)-2-isopropylmalate [RHEA:32287]
